Protein modification > lipidation > glycophosphatidylinositol (GPI) anchor addition > GPI pre-assembly > GPI N-acetylglucosamine transferase complex > component PIG-P
Triticum turgidum, MapMan bin assignment (PLAZA 5.0)

Identifier: 18.3.4.1.1.4
Parent bin: Protein modification > lipidation > glycophosphatidylinositol (GPI) anchor addition > GPI pre-assembly > GPI N-acetylglucosamine transferase complex

Genes assigned to this bin (1):
- TRITD5Av1G254520
